A KEGG organism pathway
Organism: Romboutsia hominis (Prokaryotes > Bacteria > Clostridia > Romboutsia)
Derived from the reference map by orthology, which does not show that the pathway is active here.
Only part of this genome's gene assignments is listed here.

[Interactions and regulation (reference wiring, genes placed by orthology)]
- FRIFI_2324 [ptsI] activates FRIFI_2325 [ptsH] by phosphorylation.
- FRIFI_2325 [ptsH] activates FRIFI_0610 [ptsG], FRIFI_0856 [nagE], the complex of FRIFI_0346 [agaV] + FRIFI_0348 [agaE] + FRIFI_0347 [agaW] + FRIFI_0349 [agaF], FRIFI_0349 [agaF] and FRIFI_2295 [ptsG] by phosphorylation.
- FRIFI_0610 [ptsG] is linked to D-Glucose 6-phosphate (relation type not given).
- FRIFI_2295 [ptsG] is linked to D-Glucose 6-phosphate (relation type not given).
- FRIFI_0856 [nagE] is linked to N-Acetyl-D-glucosamine 6-phosphate (relation type not given).
- FRIFI_0349 [agaF] is linked to D-Galactosamine 6-phosphate (relation type not given).
- The complex of FRIFI_0346 [agaV] + FRIFI_0348 [agaE] + FRIFI_0347 [agaW] + FRIFI_0349 [agaF] is linked to N-Acetyl-D-galactosamine 6-phosphate (relation type not given).
- FRIFI_2325 [ptsH] activates FRIFI_1074 [fruA] by phosphorylation.
- D-Glucose is linked to FRIFI_0610 [ptsG] (relation type not given).
- FRIFI_1073 [fruK] is linked to beta-D-Fructose 1,6-bisphosphate (relation type not given).
- N-Acetyl-D-glucosamine is linked to FRIFI_0856 [nagE] (relation type not given).
- D-Glucose/D-Glucoside is linked to FRIFI_2295 [ptsG] (relation type not given).
- N-Acetyl-D-galactosamine is linked to the complex of FRIFI_0346 [agaV] + FRIFI_0348 [agaE] + FRIFI_0347 [agaW] + FRIFI_0349 [agaF] (relation type not given).
- D-Galactosamine is linked to FRIFI_0349 [agaF] (relation type not given).

[Genes]
- FRIFI_1073: 1-phosphofructokinase [K00882; EC 2.7.1.56]
- FRIFI_0349: N-acetylgalactosamine PTS system EIIA component [K02744; EC 2.7.1.-]
- FRIFI_0346: N-acetylgalactosamine PTS system EIIB component [K02745; EC 2.7.1.-]
- FRIFI_0347: N-acetylgalactosamine PTS system EIIC component [K02746]
- FRIFI_0348: N-acetylgalactosamine PTS system EIID component [K02747]
- FRIFI_1074: fructose PTS system EIIBC or EIIC component [K02770; EC 2.7.1.202]
- FRIFI_0610: glucose PTS system EIICB or EIICBA component [K02779; EC 2.7.1.199]
- FRIFI_2325: phosphocarrier protein HPr [K02784]
- FRIFI_0856: N-acetylglucosamine PTS system EIICBA or EIICB component [K02804; EC 2.7.1.193]
- FRIFI_2324: phosphoenolpyruvate-protein phosphotransferase (PTS system enzyme I) [K08483; EC 2.7.3.9]
- FRIFI_2295: glucose PTS system EIICBA or EIICB component [K20118; EC 2.7.1.199]

The pathway described above: Phosphotransferase system (PTS) - Romboutsia hominis
KEGG pathway rhom02060
Class: Environmental Information Processing > Membrane transport

The phosphoenolpyruvate (PEP)-dependent phosphotransferase system (PTS) is a major mechanism used by bacteria for uptake of carbohydrates, particularly hexoses, hexitols, and disaccharides, where the source of energy is from PEP. The PTS consists of two general components, enzyme I (EI) and histidine phosphocarrier protein (HPr), and of membrane-bound sugar specific permeases (enzymes II). Each enzyme II (EII) complex consists of one or two hydrophobic integral membrane domains (domains C and D) and two hydrophilic domains (domains A and B). EII complexes may exist as distinct proteins or as a single multidomain protein. The PTS catalyzes the uptake of carbohydrates and their conversion into their respective phosphoesters during transport. There are four successive phosphoryl transfers in the PTS. Initial autophosphorylation of EI, using PEP as a substrate, is followed by transfer of the phosphoryl group from EI to HPr. EIIA catalyzes the self-phosphoryl transfer from HPr after which the phosphoryl group is transferred to histidine or cysteine residues of EIIB. The sugar is transported through the membrane-bound EIIC and is phosphorylated by the appropriate sugar-specific EIIB.
